Pathway: Steroid degradation - Permianibacter aggregans
KEGG pathway pagr00984
Organism: Permianibacter aggregans (Prokaryotes > Bacteria > other Gammaproteobacteria > Permianibacter)
Genes are placed on KEGG's reference pathway by orthology. The organism may not use every step.
Class: Metabolism > Xenobiotics biodegradation and metabolism

Reactions:
3-[(3aS,4S,5R,7aS)-5-Hydroxy-7a-methyl-1-oxooctahydro-1H-inden-4-yl]-3-oxopropanoyl-CoA => Acetyl-CoA + (3aS,4S,5R,7aS)-5-Hydroxy-7a-methyl-1-oxooctahydro-1H-indene-4-carboxyl-CoA. 3-[(3aS,4S,5R,7aS)-5-Hydroxy-7a-methyl-1-oxooctahydro-1H-inden-4-yl]-3-oxopropanoyl-CoA + CoA <=> (3aS,4S,5R,7aS)-5-Hydroxy-7a-methyl-1-oxooctahydro-1H-indene-4-carboxyl-CoA + Acetyl-CoA (R13479, EC 2.3.1.16). Catalysed by acetyl-CoA acyltransferase: fadA (E2H98_11085), fadI (E2H98_16275).
9-Carboxy-6-methyl-3,7-dioxononanoyl-CoA => Acetyl-CoA + 7-Carboxy-4-methyl-5-oxoheptanoyl-CoA. 9-Carboxy-6-methyl-3,7-dioxononanoyl-CoA + CoA <=> 7-Carboxy-4-methyl-5-oxoheptanoyl-CoA + Acetyl-CoA (R13483, EC 2.3.1.16). Catalysed by acetyl-CoA acyltransferase: fadA, fadI.
3,24-Dioxocholest-4-en-26-oyl-CoA => Propanoyl-CoA + 3-Oxochol-4-en-24-oyl-CoA. 3,24-Dioxocholest-4-en-26-oyl-CoA + CoA <=> 3-Oxochol-4-en-24-oyl-CoA + Propanoyl-CoA (R13467, EC 2.3.1.16). Catalysed by acetyl-CoA acyltransferase: fadA, fadI.
3,22-Dioxochol-4-en-24-oyl-CoA => Acetyl-CoA + 3-Oxopregnene-20-carboxyl-CoA. 3,22-Dioxochol-4-en-24-oyl-CoA + CoA <=> 3-Oxopregnene-20-carboxyl-CoA + Acetyl-CoA (R13471, EC 2.3.1.16). Catalysed by acetyl-CoA acyltransferase: fadA, fadI.
